Protein lipoylation via endogenous pathway in Aphidius gifuensis

Class: Protein modification. Proteins placed by automatic annotation (unreviewed entries).

Sub-pathway: protein N(6)-(lipoyl)lysine from octanoyl-[acyl-carrier-protein]
Step 2 of 2: lipoyl synthase (EC 2.8.1.8). Genes: HCN44_010344 (A0A835CRA4)
  [[Fe-S] cluster scaffold protein carrying a second [4Fe-4S](2+) cluster] + N(6)-octanoyl-L-lysyl-[protein] + 2 oxidized [2Fe-2S]-[ferredoxin] + 2 S-adenosyl-L-methionine + 4 H(+) = [[Fe-S] cluster scaffold protein] + N(6)-[(R)-dihydrolipoyl]-L-lysyl-[protein] + 4 Fe(3+) + 2 hydrogen sulfide + 2 5'-deoxyadenosine + 2 L-methionine + 2 reduced [2Fe-2S]-[ferredoxin] [RHEA:16585]
